EMBL GEMs Deinococcus frigens DSM 12807: Threonine and Lysine Metabolism
Organism: Deinococcus frigens DSM 12807
12 reactions and 14 genes.
The model file names no subsystems; reactions are grouped by the subsystem or pathway that their identifiers have in BiGG, VMH, KEGG or MetaCyc, so a group may be only a fragment of its pathway.

1. Aspartate kinase (ASPK), EC 2.7.2.4
   L-Aspartate + ATP ⇌ 4-Phospho-L-aspartate + ADP  (cytosol)
   Genes: WP_029478216.1

2. Aspartate-semialdehyde dehydrogenase (ASAD), EC 1.2.1.11
   L-Aspartate 4-semialdehyde + NADP+ + Phosphate ⇌ 4-Phospho-L-aspartate + H+ + NADPH  (cytosol)
   Genes: WP_029478118.1

3. L-allo-threonine dehydrogenase (ATHRDHr), EC 1.1.1.381
   L-Allo-threonine + NADP+ ⇌ L-2-Amino-3-oxobutanoate + H+ + NADPH  (cytosol)
   Genes: WP_029477053.1 or WP_034417595.1

4. Homoserine dehydrogenase (NADPH) (HSDy), EC 1.1.1.3
   L-Homoserine + NADP+ ⇌ L-Aspartate 4-semialdehyde + H+ + NADPH  (cytosol)
   Genes: WP_029477925.1

5. Dihydrodipicolinate synthase (DHDPS)
   L-Aspartate 4-semialdehyde + Pyruvate → 2,3-Dihydrodipicolinate + H+ + 2 H2O  (cytosol)
   Genes: WP_029476149.1

6. Homoserine kinase (HSK), EC 2.7.1.39
   ATP + L-Homoserine → ADP + H+ + O-Phospho-L-homoserine  (cytosol)
   Genes: WP_029478941.1

7. Threonine synthase (THRS), EC 4.2.3.1
   H2O + O-Phospho-L-homoserine → Phosphate + L-Threonine  (cytosol)
   Genes: WP_029478644.1

8. Succinyl-diaminopimelate desuccinylase (SDPDS), EC 3.5.1.18
   H2O + N-Succinyl-LL-2,6-diaminoheptanedioate → LL-2,6-Diaminoheptanedioate + Succinate  (cytosol)
   Genes: WP_034417539.1 or WP_051668749.1

9. Diaminopimelate epimerase (DAPE), EC 5.1.1.7
   LL-2,6-Diaminoheptanedioate ⇌ Meso-2,6-Diaminoheptanedioate  (cytosol)

10. Diaminopimelate decarboxylase (DAPDC), EC 4.1.1.20
   Meso-2,6-Diaminoheptanedioate + H+ → CO2 + L-Lysine  (cytosol)
   Genes: WP_051668748.1

11. Succinyldiaminopimelate transaminase (SDPTA), EC 2.6.1.17
   2-Oxoglutarate + N-Succinyl-LL-2,6-diaminoheptanedioate ⇌ L-Glutamate + N-Succinyl-2-L-amino-6-oxoheptanedioate  (cytosol)
   Genes: WP_029477190.1 or WP_029478943.1

12. Tetrahydrodipicolinate succinylase (THDPS), EC 2.3.1.117
   H2O + Succinyl-CoA + 2,3,4,5-Tetrahydrodipicolinate → CoA + N-Succinyl-2-L-amino-6-oxoheptanedioate  (cytosol)
   Genes: WP_029476096.1

Genes: WP_029478118.1, WP_029478216.1, WP_029477053.1, WP_034417595.1, WP_051668748.1, WP_029476149.1, WP_029477925.1, WP_029478941.1, WP_034417539.1, WP_051668749.1, WP_029477190.1, WP_029478943.1, WP_029476096.1, WP_029478644.1